XMP biosynthesis via de novo pathway in Caldicellulosiruptor owensensis OL

Class: Purine metabolism. Proteins placed by automatic annotation (unreviewed entries).

Sub-pathway: XMP from IMP
Step 1 of 1: IMP dehydrogenase (EC 1.1.1.205). Genes: guaB (Calow_1383, E4Q2J3)
  IMP + NAD(+) + H2O = XMP + NADH + H(+) [RHEA:11708]
